# Carbohydrate metabolism > starch metabolism > degradation

Organism: Marchantia polymorpha
Source: MapMan bin assignment (MapMan store resource 538)

Carbohydrate metabolism > starch metabolism > degradation > phosphorylation (5):
- mapoly0046s0023
- mapoly0189s0007
- mapoly0096s0069
- mapoly0038s0029
- mapoly0053s0066

Carbohydrate metabolism > starch metabolism > degradation > dephosphorylation (2):
mapoly0001s0455 mapoly0060s0015

Carbohydrate metabolism > starch metabolism > degradation > hydrolysis and phosphorolysis (14):
- mapoly0007s0077
- mapoly0008s0172
- mapoly0020s0005
- mapoly0024s0059
- mapoly0033s0036
- mapoly0040s0003
- mapoly0043s0011
- mapoly0043s0083
- mapoly0043s0084
- mapoly0061s0041
- mapoly0096s0051
- mapoly0118s0006
- mapoly0147s0005
- mapoly0285s0001

Carbohydrate metabolism > starch metabolism > degradation > sugar translocation (2):
- mapoly0041s0012
- mapoly0051s0014

Carbohydrate metabolism > starch metabolism > degradation > maltose metabolism (3):
- mapoly0007s0255
- mapoly0011s0190
- mapoly0038s0107

Identifier: 3.2.3
Parent bin: Carbohydrate metabolism > starch metabolism
Child terms with annotated genes: Carbohydrate metabolism > starch metabolism > degradation > phosphorylation (5); Carbohydrate metabolism > starch metabolism > degradation > dephosphorylation (2); Carbohydrate metabolism > starch metabolism > degradation > hydrolysis and phosphorolysis (14); Carbohydrate metabolism > starch metabolism > degradation > sugar translocation (2); Carbohydrate metabolism > starch metabolism > degradation > maltose metabolism (3)
